# DNA replication - Methylomonas paludis
KEGG pathway mpad03030
Organism: Methylomonas paludis (Prokaryotes > Bacteria > other Gammaproteobacteria > Methylomonas)
Genes are placed on KEGG's reference pathway by orthology. The organism may not use every step.
Class: Genetic Information Processing > Replication and repair

A complex network of interacting proteins and enzymes is required for DNA replication. Generally, DNA replication follows a multistep enzymatic pathway. At the DNA replication fork, a DNA helicase (DnaB or MCM complex) precedes the DNA synthetic machinery and unwinds the duplex parental DNA in cooperation with the SSB or RPA. On the leading strand, replication occurs continuously in a 5 to 3 direction, whereas on the lagging strand, DNA replication occurs discontinuously by synthesis and joining of short Okazaki fragments. In prokaryotes, the leading strand replication apparatus consists of a DNA polymerase (pol III core), a sliding clamp (beta), and a clamp loader (gamma delta complex). The DNA primase (DnaG) is needed to form RNA primers. Normally, during replication of the lagging-strand DNA template, an RNA primer is removed either by an RNase H or by the 5 to 3 exonuclease activity of DNA pol I, and the DNA ligase joins the Okazaki fragments. In eukaryotes, three DNA polymerases (alpha, delta, and epsilon) have been identified. DNA primase forms a permanent complex with DNA polymerase alpha. PCNA and RFC function as a clamp and a clamp loader. FEN 1 and RNase H1 remove the RNA from the Okazaki fragments and DNA ligase I joins the DNA.

Genes
- dnaQ (KEF85_09070): DNA polymerase III subunit epsilon [K02342; EC 2.7.7.7]
- dnaE (KEF85_14960): DNA polymerase III subunit alpha [K02337; EC 2.7.7.7]
- dnaX (KEF85_01780): DNA polymerase III subunit gamma/tau [K02343; EC 2.7.7.7]
- KEF85_03115: DNA polymerase III subunit delta' [K02341; EC 2.7.7.7]
- KEF85_10150: DNA polymerase III subunit delta [K02340; EC 2.7.7.7]
- KEF85_15965: DNA polymerase III subunit chi [K02339; EC 2.7.7.7]
- KEF85_16335: DNA polymerase III subunit beta [K02338; EC 2.7.7.7]
- dnaB (KEF85_03815): replicative DNA helicase [K02314; EC 5.6.2.3]
- dnaG (KEF85_14065): DNA primase [K02316; EC 2.7.7.101]
- ssb (KEF85_14000): single-stranded DNA-binding protein [K03111]
- rnhA (KEF85_13645): ribonuclease HI [K03469; EC 3.1.26.4]
- rnhB (KEF85_14955): ribonuclease HII [K03470; EC 3.1.26.4]
- polA (KEF85_00995): DNA polymerase I [K02335; EC 2.7.7.7]
- KEF85_06685: DNA ligase [K01972; EC 6.5.1.2]
